MapMan bin: Protein modification > lipidation > glycophosphatidylinositol (GPI) anchor addition > GPI pre-assembly > GPI N-acetylglucosamine transferase complex > component PIG-P
Species: Zostera marina
Database: MapMan bin assignment (PLAZA 5.0)
Identifier: 18.3.4.1.1.4
Parent bin: Protein modification > lipidation > glycophosphatidylinositol (GPI) anchor addition > GPI pre-assembly > GPI N-acetylglucosamine transferase complex

Genes assigned to this bin (1):
- Zosma03g27020
